Target: Exoc3l1
Organism: Mus musculus (translated from human by orthology)
Evidence: text mining, prediction, high-throughput screens or automatic expansion of pathway diagrams; not curated as such by hand
Identifier: Q8BI71
Protein name: Exocyst complex component 3-like protein

Text-mined or predicted regulation:
Transcription factors without a cited paper, each regulates transcription of Exoc3l1: Ctcf, Tfap2c [PAZAR, DoRothEA confidence D]; Fos [HOCOMOCO, PAZAR, DoRothEA confidence C]